Organism: Roseovarius litoreus. Proteins placed by automatic annotation (unreviewed entries).

Sub-pathway: FMN from riboflavin (ATP route)
Step 1 of 1: riboflavin kinase (EC 2.7.1.26); FAD synthase (EC 2.7.7.2). Genes: SAMN05443432_10682 (A0A1M7HPG5)
  riboflavin + ATP = FMN + ADP + H(+) [RHEA:14357]
  FMN + ATP + H(+) = FAD + diphosphate [RHEA:17237]

Pathway: FMN biosynthesis (cofactor biosynthesis) in Roseovarius litoreus.
